MapMan bin: Chromatin organisation > DNA methylation > RNA-independent DNA methylation > regulatory cofactor (ORTH/VIM)
Species: Beta vulgaris
Database: MapMan bin assignment (PLAZA 5.0)
Identifier: 12.5.2.3
Parent bin: Chromatin organisation > DNA methylation > RNA-independent DNA methylation

Genes assigned to this bin (1):
- EL10Ac5g11281
